Organism: Phyllobacterium bourgognense. Proteins placed by automatic annotation (unreviewed entries).

Sub-pathway: formate from formaldehyde (H(4)MPT route)
Step 3 of 5: methenyltetrahydromethanopterin cyclohydrolase (EC 3.5.4.27). Genes: mch (C7476_11648, A0A368YNR5)
  5,10-methenyl-5,6,7,8-tetrahydromethanopterin + H2O = N(5)-formyl-5,6,7,8-tetrahydromethanopterin + H(+) [RHEA:19053]
Step 4 of 5: formylmethanofuran--tetrahydromethanopterin N-formyltransferase (EC 2.3.1.101). Genes: ffsA (C7476_11641, A0A368YLK6)
  N-formylmethanofuran + 5,6,7,8-tetrahydromethanopterin + H(+) = N(5)-formyl-5,6,7,8-tetrahydromethanopterin + methanofuran [RHEA:18061]

Pathway: formaldehyde degradation (one-carbon metabolism) in Phyllobacterium bourgognense.
